MapMan bin: RNA processing > pre-mRNA splicing > U12-type-intron-specific minor spliceosome > U11 small nuclear ribonucleoprotein particle (snRNP)
Species: Brassica rapa
Database: MapMan bin assignment (PLAZA 5.0)
Identifier: 16.2.4.1
Parent bin: RNA processing > pre-mRNA splicing > U12-type-intron-specific minor spliceosome
Child terms with annotated genes: RNA processing > pre-mRNA splicing > U12-type-intron-specific minor spliceosome > U11 small nuclear ribonucleoprotein particle (snRNP) > protein factor (U11-35K) (1); RNA processing > pre-mRNA splicing > U12-type-intron-specific minor spliceosome > U11 small nuclear ribonucleoprotein particle (snRNP) > protein factor (U11-48K) (2); RNA processing > pre-mRNA splicing > U12-type-intron-specific minor spliceosome > U11 small nuclear ribonucleoprotein particle (snRNP) > protein factor (U11-59K) (1)

RNA processing > pre-mRNA splicing > U12-type-intron-specific minor spliceosome > U11 small nuclear ribonucleoprotein particle (snRNP) > protein factor (U11-35K) (1):
BraA03t11631Z

RNA processing > pre-mRNA splicing > U12-type-intron-specific minor spliceosome > U11 small nuclear ribonucleoprotein particle (snRNP) > protein factor (U11-48K) (2):
- BraA03t12527Z
- BraA05t23062Z

RNA processing > pre-mRNA splicing > U12-type-intron-specific minor spliceosome > U11 small nuclear ribonucleoprotein particle (snRNP) > protein factor (U11-59K) (1):
- BraA05t19159Z
